One subsystem of Gut microbiome atlas model msp_1136, a genome-scale metabolic model of unclassified Clostridiales 5 (metagenomic species pangenome msp_1136): 13 reactions.
The model file names no subsystems; reactions are grouped by the subsystem or pathway that their identifiers have in BiGG, VMH, KEGG or MetaCyc, so a group may be only a fragment of its pathway.

1. L-Serine hydro-lyase (adding indoleglycerol-phosphate), EC 4.2.1.20
   L-Serine + indol -> H2O + L-Tryptophan  (cytosol)

2. L-Arogenate hydro-lyase (decarboxylating), EC 4.2.1.51, 4.2.1.91
   H+ + Pretyrosine -> H2O + CO2 + L-Phenylalanine  (cytosol)

3. Phosphoenolpyruvate:D-erythrose-4-phosphate, EC 2.5.1.54, 4.1.2.15
   H2O + Phosphoenolpyruvate + D-Erythrose4-phosphate -> Phosphate + H+ + DAHP  (cytosol)

4. 2-Dehydro-3-deoxy-D-arabino-heptonate 7-phosphate phosphate-lyase, EC 4.2.3.4, 4.6.1.3
   DAHP -> Phosphate + H+ + 5-Dehydroquinate  (cytosol)

5. 3-Dehydroquinate hydro-lyase, EC 4.2.1.10
   5-Dehydroquinate -> H2O + 3-Dehydroshikimate  (cytosol)

6. Shikimate:NADP+ 5-oxidoreductase, EC 1.1.1.25, 1.1.1.282
   NADP + Shikimate <-> NADPH + H+ + 3-Dehydroshikimate  (cytosol)

7. (1S,2R)-1-C-(indol-3-yl)glycerol 3-phosphate, EC 4.1.2.8, 4.2.1.20
   Glyceraldehyde3-phosphate + indol -> Indoleglycerol phosphate  (cytosol)

8. ATP:shikimate 3-phosphotransferase, EC 2.7.1.71
   ATP + Shikimate -> ADP + 3-phosphoshikimate  (cytosol)

9. Phosphoenolpyruvate:3-phosphoshikimate, EC 2.5.1.19
   Phosphoenolpyruvate + 3-phosphoshikimate <-> Phosphate + H+ + 5-O--1-Carboxyvinyl-3-phosphoshikimate  (cytosol)

10. 5-O-(1-Carboxyvinyl)-3-phosphoshikimate phosphate-lyase, EC 4.2.3.5
   5-O--1-Carboxyvinyl-3-phosphoshikimate -> Phosphate + H+ + Chorismate  (cytosol)

11. Chorismate pyruvatemutase, EC 5.4.99.5
   Chorismate -> Prephenate  (cytosol)

12. Prephenate hydro-lyase (decarboxylating), EC 4.2.1.51, 4.2.1.91
   H+ + Prephenate -> H2O + CO2 + Phenylpyruvate  (cytosol)

13. Prephenate:NAD+ oxidoreductase(decarboxylating), EC 1.3.1.12, 1.3.1.43, 1.3.1.52
   NAD + Prephenate -> NADH + CO2 + p-hydroxyphenylpyruvate  (cytosol)

Subsystem: Phenylalanine, tyrosine and tryptophan biosynthesis